3,4-dihydroxybenzoate biosynthesis in Corynebacterium glyciniphilum AJ 3170

Class: Aromatic compound metabolism. Proteins placed by automatic annotation (unreviewed entries).

Sub-pathway: 3,4-dihydroxybenzoate from 3-dehydroquinate
Step 2 of 2: 3-dehydroshikimate dehydratase (EC 4.2.1.118). Genes: CGLY_11600 (X5EBK0)
  3-dehydroshikimate = 3,4-dihydroxybenzoate + H2O [RHEA:24848]
